Organism: Lonicera japonica
Source: MapMan bin assignment (PLAZA 5.0)

Genes assigned to this bin (1):
- Lj9C445T6

MapMan bin: Chromatin organisation > post-translational histone modification > histone lysine methylation > JmjC group histone demethylase activities > histone demethylase (PKDM11)
Identifier: 12.3.3.8.7
Parent bin: Chromatin organisation > post-translational histone modification > histone lysine methylation > JmjC group histone demethylase activities
